One subsystem of EMBL GEMs Saccharomonospora paurometabolica YIM 90007, a genome-scale metabolic model of Saccharomonospora paurometabolica YIM 90007: 6 reactions and 2 genes.
The model file names no subsystems; reactions are grouped by the subsystem or pathway that their identifiers have in BiGG, VMH, KEGG or MetaCyc, so a group may be only a fragment of its pathway.

1. Alpha-glucuronidase, de-branching xylan
   H2O + Xylan (4 backbone units, 1 glcur side chain) <=> D-Glucuronate + Xylotetraose  (cytosol)

2. Exo-xylosidase
   3 H2O + Xylotetraose <=> 4 D-Xylose  (cytosol)
   Genes: WP_007025261.1

3. Exo-xylosidase
   2 H2O + Xylotriose <=> 3 D-Xylose  (cytosol)
   Genes: WP_007025261.1

4. Exo-xylosidase
   H2O + Xylobiose <=> 2 D-Xylose  (cytosol)
   Genes: WP_007025261.1

5. Xylanase (endo-acting) (extracellular)
   H2O + Xylan (12 backbone units, 3 glcur side chain) => Xylan (4 backbone units, 1 glcur side chain) + Xylan (8 backbone units, 2 glcur side chain)  (extracellular space)
   Genes: WP_007025893.1

6. Xylanase (endo-acting) (extracellular)
   H2O + Xylan (8 backbone units, 2 glcur side chain) => 2 Xylan (4 backbone units, 1 glcur side chain)  (extracellular space)
   Genes: WP_007025893.1

Genes: WP_007025893.1, WP_007025261.1

Subsystem: Xylan Metabolism